L-methionine biosynthesis via salvage pathway in Tetrapisispora phaffii CBS 4417

Class: Amino-acid biosynthesis. Proteins placed by automatic annotation (unreviewed entries).

Sub-pathway: S-methyl-5-thio-alpha-D-ribose 1-phosphate from S-methyl-5'-thioadenosine (phosphorylase route)
Step 1 of 1: S-methyl-5'-thioadenosine phosphorylase (EC 2.4.2.28). Genes: TPHA0E03050 (TPHA_0E03050, G8BU17)
  S-methyl-5'-thioadenosine + phosphate = 5-(methylsulfanyl)-alpha-D-ribose 1-phosphate + adenine [RHEA:11852]

Sub-pathway: L-methionine from S-methyl-5-thio-alpha-D-ribose 1-phosphate
Step 1 of 6: S-methyl-5-thioribose-1-phosphate isomerase (EC 5.3.1.23). Genes: TPHA0D03060 (TPHA_0D03060, G8BSX1)
  5-(methylsulfanyl)-alpha-D-ribose 1-phosphate = 5-(methylsulfanyl)-D-ribulose 1-phosphate [RHEA:19989]
Step 2 of 6: methylthioribulose 1-phosphate dehydratase (EC 4.2.1.109). Genes: TPHA0A04880 (TPHA_0A04880, G8BNT5)
  5-(methylsulfanyl)-D-ribulose 1-phosphate = 5-methylsulfanyl-2,3-dioxopentyl phosphate + H2O [RHEA:15549]
Step 5 of 6: acireductone dioxygenase (Ni(2+)-requiring) (EC 1.13.11.53); acireductone dioxygenase (Fe(2+)-requiring) (EC 1.13.11.54). Genes: TPHA0H02500 (TPHA_0H02500, G8BWK2)
  1,2-dihydroxy-5-(methylsulfanyl)pent-1-en-3-one + O2 = 3-(methylsulfanyl)propanoate + CO + formate + 2 H(+) [RHEA:14161]
  1,2-dihydroxy-5-(methylsulfanyl)pent-1-en-3-one + O2 = 4-methylsulfanyl-2-oxobutanoate + formate + 2 H(+) [RHEA:24504]
